# Non-homologous end-joining - Sphingobium fuliginis KK22
KEGG pathway sbar03450
Organism: Sphingobium fuliginis KK22 (Prokaryotes > Bacteria > Alphaproteobacteria > Sphingobium)
Projected from a reference pathway through KEGG orthologs, so not all of it need apply to this organism.
Class: Genetic Information Processing > Replication and repair

Nonhomologous end joining (NHEJ) eliminates DNA double-strand breaks (DSBs) by direct ligation. NHEJ involves binding of the KU heterodimer to double-stranded DNA ends, recruitment of DNA-PKcs (MRX complex in yeast), processing of ends, and recruitment of the DNA ligase IV (LIG4)-XRCC4 complex, which brings about ligation. A recent study shows that bacteria accomplish NHEJ using just two proteins (Ku and DNA ligase), whereas eukaryotes require many factors. NHEJ repairs DSBs at all stages of the cell cycle, bringing about the ligation of two DNA DSBs without the need for sequence homology, and so is error-prone.

## Genes
- H5V43_07680: Ku protein [K10979]
- ligD (H5V43_07675): DNA ligase D [K01971; EC 6.5.1.1]
